A KEGG organism pathway
Organism: Neobacillus cucumis (Prokaryotes > Bacteria > Bacilli > Neobacillus)
The steps and any description are KEGG's general ones. This genome's genes are matched to them by orthology.
Only part of this genome's gene assignments is listed here.

[Reactions]
  3-Hydroxy-3-(4-methylpent-3-en-1-yl)glutaryl-CoA => 7-Methyl-3-oxo-6-octenoyl-CoA. 3-Hydroxy-3-(4-methylpent-3-en-1-yl)glutaryl-CoA <=> 7-Methyl-3-oxo-6-octenoyl-CoA + Acetate (R08090, EC 4.1.3.4). Catalysed by hydroxymethylglutaryl-CoA lyase: QNK12_04965, QNK12_10300.
  7-Methyl-3-oxo-6-octenoyl-CoA => 5-Methylhex-4-enoyl-CoA. 7-Methyl-3-oxo-6-octenoyl-CoA + CoA <=> 5-Methylhex-4-enoyl-CoA + Acetyl-CoA (R08091, EC 2.3.1.16). Catalysed by acetyl-CoA acyltransferase: QNK12_03760, QNK12_26375.
  (2E)-5-Methylhexa-2,4-dienoyl-CoA => 3-Hydroxy-5-methylhex-4-enoyl-CoA. (2E)-5-Methylhexa-2,4-dienoyl-CoA + H2O <=> 3-Hydroxy-5-methylhex-4-enoyl-CoA (R08093, EC 4.2.1.17). Catalysed by enoyl-CoA hydratase: QNK12_10440.
  5-Methyl-3-oxo-4-hexenoyl-CoA => 3-Methylcrotonyl-CoA. 5-Methyl-3-oxo-4-hexenoyl-CoA + CoA <=> 3-Methylcrotonyl-CoA + Acetyl-CoA (R08095, EC 2.3.1.16). Catalysed by acetyl-CoA acyltransferase: QNK12_03760, QNK12_26375.
  cis-2-Methyl-5-isopropylhexa-2,5-dienoyl-CoA => 3-Hydroxy-2,6-dimethyl-5-methylene-heptanoyl-CoA. cis-2-Methyl-5-isopropylhexa-2,5-dienoyl-CoA + H2O <=> 3-Hydroxy-2,6-dimethyl-5-methylene-heptanoyl-CoA (R06411, EC 4.2.1.17). Catalysed by enoyl-CoA hydratase: QNK12_10440.
  trans-2-Methyl-5-isopropylhexa-2,5-dienoyl-CoA => 3-Hydroxy-2,6-dimethyl-5-methylene-heptanoyl-CoA. trans-2-Methyl-5-isopropylhexa-2,5-dienoyl-CoA + H2O <=> 3-Hydroxy-2,6-dimethyl-5-methylene-heptanoyl-CoA (R06412, EC 4.2.1.17). Catalysed by enoyl-CoA hydratase: QNK12_10440.

This pathway is Pinene, camphor and geraniol degradation - Neobacillus cucumis.
KEGG pathway ncm00907
Class: Metabolism > Metabolism of terpenoids and polyketides
